Organism: Mus musculus (translated from human by orthology)
Modification: phosphorylation
Evidence: text mining, prediction, high-throughput screens or automatic expansion of pathway diagrams; not curated as such by hand; the effect may be indirect

Proteins and sites reported downstream:
Stat3: Ser727 [REACH, Sparser; PMID 33529218]

Upstream protein: Vgf
Protein name: Neurosecretory protein VGF